Organism: Haliangium ochraceum DSM 14365. Proteins placed by automatic annotation (unreviewed entries).

Sub-pathway: 3-deoxy-D-manno-octulosonate from D-ribulose 5-phosphate
Step 2 of 3: 3-deoxy-8-phosphooctulonate synthase (EC 2.5.1.55). Genes: kdsA (Hoch_5951, D0LJR9)
  D-arabinose 5-phosphate + phosphoenolpyruvate + H2O = 3-deoxy-alpha-D-manno-2-octulosonate-8-phosphate + phosphate [RHEA:14053]

Pathway: 3-deoxy-D-manno-octulosonate biosynthesis (carbohydrate biosynthesis) in Haliangium ochraceum DSM 14365.
